Translation factors in Cuniculiplasma divulgatum PM4 JCM 30641

Genome GCF_900090055.1 (Thermoplasmatota); 13 of 21 orthologous groups present.

- SUI1, Translation initiation factor 1 (eIF-1/SUI1) (COG0023): CPM_RS07460 (WP_021790158.1, 100 aa)
- Efp, Translation elongation factor P (EF-P)/translation initiation factor 5A (eIF-5A) (COG0231): CPM_RS06855 (WP_021788850.1, 129 aa)
- InfA, Translation initiation factor IF-1 (COG0361): CPM_RS07225 (WP_021790113.1, 109 aa)
- FusA, Translation elongation factor EF-G, a GTPase (COG0480): CPM_RS06670 (WP_077076475.1, 733 aa)
- InfB, Translation initiation factor IF-2, a GTPase (COG0532): CPM_RS06400 (WP_077076449.1, 580 aa)
- SUI2, Translation initiation factor 2, alpha subunit (eIF-2alpha) (COG1093): CPM_RS07320 (WP_021790130.1, 258 aa)
- eRF1, Peptide chain release factor 1 (eRF1) (COG1503): CPM_RS06565 (WP_021788906.1, 412 aa)
- GCD7, Translation initiation factor 2, beta subunit (eIF-2beta)/eIF-5 N-terminal domain (COG1601): CPM_RS05625 (WP_021789475.1, 205 aa)
- TIF6, Translation initiation factor 6 (eIF-6) (COG1976): CPM_RS09095 (WP_021789667.1, 217 aa)
- EFB1, Translation elongation factor EF-1beta (COG2092): CPM_RS01770 (WP_021789132.1, 88 aa)
- SelB, Selenocysteine-specific translation elongation factor SelB (COG3276): CPM_RS03950 (WP_077076154.1, 303 aa)
- TEF1, Translation elongation factor EF-1alpha (GTPase) (COG5256): CPM_RS06680 (WP_021788883.1, 424 aa)
- GCD11, Translation initiation factor 2, gamma subunit (eIF-2gamma, GTPase) (COG5257): CPM_RS08050 (WP_077076615.1, 408 aa)
Not found in this genome: TufA (COG0050), Pth (COG0193), PrfA (COG0216), Tsf (COG0264), InfC (COG0290), GCD2 (COG1184), PrfB (COG1186), PrfC (COG4108)
